Pathway: Thiamine metabolism - Shewanella khirikhana
KEGG pathway skh00730
Organism: Shewanella khirikhana (Prokaryotes > Bacteria > other Gammaproteobacteria > Shewanella)
The steps and any description are KEGG's general ones. This genome's genes are matched to them by orthology.
Class: Metabolism > Metabolism of cofactors and vitamins

Thiamine biosynthesis, prokaryotes, AIR (+ DXP/tyrosine) => TMP/TPP (module M00127, complete in this genome):
Step 1: Sulfur-carrier protein => Adenylyl-[sulfur-carrier protein]. Sulfur-carrier protein + ATP <=> Adenylyl-[sulfur-carrier protein] + Diphosphate (R07459, EC 2.7.7.73). Catalysed by sulfur carrier protein ThiS adenylyltransferase: thiF (STH12_01548).
Step 2: Adenylyl-[sulfur-carrier protein] => Thiocarboxy-[sulfur-carrier protein]. [Enzyme]-S-sulfanylcysteine + Adenylyl-[sulfur-carrier protein] + Reduced acceptor <=> AMP + Thiocarboxy-[sulfur-carrier protein] + [Enzyme]-cysteine + Acceptor (R07461, EC 2.8.1.4). Catalysed by tRNA uracil 4-sulfurtransferase: thiI (STH12_02210).
Step 3: New starting compound: L-Tyrosine => Iminoglycine. L-Tyrosine + S-Adenosyl-L-methionine + Reduced acceptor <=> Iminoglycine + 4-Cresol + 5'-Deoxyadenosine + L-Methionine + Acceptor (R10246, EC 4.1.99.19). Catalysed by 2-iminoacetate synthase: thiH (STH12_01545).
Step 4: 1-Deoxy-D-xylulose 5-phosphate + Iminoglycine + Thiocarboxy-[sulfur-carrier protein] => 2-[(2R,5Z)-2-Carboxy-4-methylthiazol-5(2H)-ylidene]ethyl phosphate. 1-Deoxy-D-xylulose 5-phosphate + Iminoglycine + Thiocarboxy-[sulfur-carrier protein] <=> 2-[(2R,5Z)-2-Carboxy-4-methylthiazol-5(2H)-ylidene]ethyl phosphate + Sulfur-carrier protein + 2 H2O (R10247, EC 2.8.1.10). Catalysed by thiazole synthase: thiG (STH12_01546).
Step 5: 2-[(2R,5Z)-2-Carboxy-4-methylthiazol-5(2H)-ylidene]ethyl phosphate => 2-(2-Carboxy-4-methylthiazol-5-yl)ethyl phosphate. Reaction R09977. No gene is listed for this step.
Step 6: New starting compound: Aminoimidazole ribotide => 4-Amino-2-methyl-5-(phosphooxymethyl)pyrimidine. Aminoimidazole ribotide + S-Adenosyl-L-methionine <=> 4-Amino-2-methyl-5-(phosphooxymethyl)pyrimidine + 5'-Deoxyadenosine + L-Methionine + Formate + CO (R03472, EC 4.1.99.17). Catalysed by phosphomethylpyrimidine synthase: thiC (STH12_01550).
Step 7: 4-Amino-2-methyl-5-(phosphooxymethyl)pyrimidine => 4-Amino-5-hydroxymethyl-2-methylpyrimidine diphosphate. ATP + 4-Amino-2-methyl-5-(phosphooxymethyl)pyrimidine <=> ADP + 4-Amino-5-hydroxymethyl-2-methylpyrimidine diphosphate (R04509, EC 2.7.4.7). Catalysed by hydroxymethylpyrimidine kinase / phosphomethylpyrimidine kinase / thiamine-phosphate diphosphorylase: thiE (STH12_01549).
Step 8: 4-Amino-5-hydroxymethyl-2-methylpyrimidine diphosphate + 2-(2-Carboxy-4-methylthiazol-5-yl)ethyl phosphate => Thiamin monophosphate. 4-Amino-5-hydroxymethyl-2-methylpyrimidine diphosphate + 2-(2-Carboxy-4-methylthiazol-5-yl)ethyl phosphate <=> Thiamin monophosphate + Diphosphate + CO2 (R10712, EC 2.5.1.3). Catalysed by hydroxymethylpyrimidine kinase / phosphomethylpyrimidine kinase / thiamine-phosphate diphosphorylase: thiE.
Step 9: Thiamin monophosphate => Thiamin diphosphate. ATP + Thiamin monophosphate <=> ADP + Thiamin diphosphate (R00617, EC 2.7.4.16). Catalysed by thiamine-monophosphate kinase: thiL (STH12_00562).

Thiamine salvage pathway, HMP/HET => TMP (module M00899, partly present):
Step 1: 5-(2-Hydroxyethyl)-4-methylthiazole => 4-Methyl-5-(2-phosphooxyethyl)thiazole. Reaction R04448. No gene is listed for this step.
Step 2: New starting compound: 4-Amino-5-hydroxymethyl-2-methylpyrimidine => 4-Amino-2-methyl-5-(phosphooxymethyl)pyrimidine. ATP + 4-Amino-5-hydroxymethyl-2-methylpyrimidine <=> ADP + 4-Amino-2-methyl-5-(phosphooxymethyl)pyrimidine (R03471, EC 2.7.1.49). Catalysed by hydroxymethylpyrimidine kinase / phosphomethylpyrimidine kinase / thiamine-phosphate diphosphorylase: thiE.
Step 3: 4-Amino-2-methyl-5-(phosphooxymethyl)pyrimidine => 4-Amino-5-hydroxymethyl-2-methylpyrimidine diphosphate. Reaction R04509 (thiE), as in step 7 of module M00127.
Step 4: 4-Amino-5-hydroxymethyl-2-methylpyrimidine diphosphate + 4-Methyl-5-(2-phosphooxyethyl)thiazole => Thiamin monophosphate. 4-Amino-5-hydroxymethyl-2-methylpyrimidine diphosphate + 4-Methyl-5-(2-phosphooxyethyl)thiazole <=> Diphosphate + Thiamin monophosphate (R03223, EC 2.5.1.3). Catalysed by hydroxymethylpyrimidine kinase / phosphomethylpyrimidine kinase / thiamine-phosphate diphosphorylase: thiE.

Further reactions:
- Thiamin monophosphate => Thiamine. Thiamin monophosphate + H2O <=> Thiamine + Orthophosphate (R02135, EC 3.1.3.1, 3.1.3.100). Catalysed by alkaline phosphatase: phoB_1 (STH12_00106), phoA (STH12_03068); ribosome biogenesis GTPase / thiamine phosphate phosphatase: rsgA (STH12_02951).
- Thiamin diphosphate => Thiamin monophosphate. Thiamin diphosphate + H2O <=> Thiamin monophosphate + Orthophosphate (R00615, EC 3.6.1.-). Catalysed by ribosome biogenesis GTPase / thiamine phosphate phosphatase: rsgA.
- Thiamin diphosphate => Thiamin triphosphate. Thiamin diphosphate + ADP <=> Thiamin triphosphate + AMP (R11319, EC 2.7.4.3). Catalysed by adenylate kinase: adk (STH12_00886).
- D-Glyceraldehyde 3-phosphate + Pyruvate => 1-Deoxy-D-xylulose 5-phosphate. Pyruvate + D-Glyceraldehyde 3-phosphate <=> 1-Deoxy-D-xylulose 5-phosphate + CO2 (R05636, EC 2.2.1.7). Catalysed by 1-deoxy-D-xylulose-5-phosphate synthase: dxs (STH12_02215).
- [Enzyme]-cysteine + L-Cysteine => [Enzyme]-S-sulfanylcysteine. [Enzyme]-cysteine + L-Cysteine <=> [Enzyme]-S-sulfanylcysteine + L-Alanine (R07460, EC 2.8.1.7). Catalysed by cysteine desulfurase: iscS (STH12_00862), nifS (STH12_01149).

Modules complete in this genome:
- Thiamine biosynthesis, prokaryotes, AIR (+ DXP/tyrosine) => TMP/TPP (M00127)
